EMBL GEMs Phaeobacter gallaeciensis DSM 26640: Lipopolysaccharide Biosynthesis / Recycling
Organism: Phaeobacter gallaeciensis DSM 26640
19 reactions and 15 genes.
The model file names no subsystems; reactions are grouped by the subsystem or pathway that their identifiers have in BiGG, VMH, KEGG or MetaCyc, so a group may be only a fragment of its pathway.

1. 3-deoxy -D-manno-octulosonic -acid 8-phosphate synthase, EC 2.5.1.55
   D-Arabinose 5-phosphate + H2O + Phosphoenolpyruvate => 3-Deoxy-D-manno-octulosonate 8-phosphate + Phosphate  (cytosol)
   Genes: kdsA [WP_024096432_1]

2. 3-deoxy-manno-octulosonate-8-phosphatase, EC 3.1.3.45
   H2O + 3-Deoxy-D-manno-octulosonate 8-phosphate => 3-Deoxy-D-manno-2-octulosonate + Phosphate  (cytosol)

3. 3-deoxy-manno-octulosonate cytidylyltransferase, EC 2.7.7.38
   CTP + 3-Deoxy-D-manno-2-octulosonate => CMP-3-deoxy-D-manno-octulosonate + Diphosphate  (cytosol)
   Genes: GAL_RS17195 [WP_024098828_1]

4. 3-deoxy-D-manno-octulosonic acid transferase, EC 2.4.99.12
   CMP-3-deoxy-D-manno-octulosonate + 2,3,2'3'-Tetrakis(beta-hydroxymyristoyl)-D-glucosaminyl-1,6-beta-D-glucosamine 1,4'-bisphosphate => CMP + H+ + KDO-lipid IV(A)  (cytosol)
   Genes: GAL_RS12080 [WP_024097860_1]

5. 3-deoxy-D-manno-octulosonic acid transferase, EC 2.4.99.13
   CMP-3-deoxy-D-manno-octulosonate + KDO-lipid IV(A) => CMP + H+ + KDO(2)-lipid IV(A)  (cytosol)
   Genes: GAL_RS12080 [WP_024097860_1]

6. Endotoxin Synthesis (lauroyl transferase), EC 2.3.1.241
   Dodecanoyl-ACP (n-C12:0ACP) + KDO(2)-lipid IV(A) => Acyl carrier protein + KDO(2)-lipid IV(A) with laurate  (cytosol)
   Genes: GAL_RS07365 [WP_024096959_1]

7. UDP-N-acetylglucosamine acyltransferase, EC 2.3.1.129
   (R)-3-Hydroxytetradecanoyl-[acyl-carrier protein] + UDP-N-acetyl-D-glucosamine <=> Acyl carrier protein + UDP-3-O-(3-hydroxytetradecanoyl)-N-acetylglucosamine  (cytosol)
   Genes: GAL_RS01020 [WP_024095750_1] or lpxA [WP_024097391_1] or (GAL_RS07515 [WP_005982462_1] and lpxA [WP_024097391_1])

8. UDP-3-O-acetylglucosamine deacetylase, EC 3.5.1.108
   H2O + UDP-3-O-(3-hydroxytetradecanoyl)-N-acetylglucosamine => Acetate + UDP-3-O-(3-hydroxytetradecanoyl)-D-glucosamine  (cytosol)
   Genes: lpxC [WP_024097906_1]

9. UDP-3-O-(3-hydroxymyristoyl)glucosamine acyltransferase, EC 2.3.1.191
   (R)-3-Hydroxytetradecanoyl-[acyl-carrier protein] + UDP-3-O-(3-hydroxytetradecanoyl)-D-glucosamine => Acyl carrier protein + H+ + UDP-2,3-bis(3-hydroxytetradecanoyl)glucosamine  (cytosol)
   Genes: lpxD [WP_024097234_1]

10. Lipid A disaccaride synthase, EC 2.4.1.182
   2,3-Bis(3-hydroxytetradecanoyl)-beta-D-glucosaminyl 1-phosphate + UDP-2,3-bis(3-hydroxytetradecanoyl)glucosamine => H+ + Lipid A Disaccharide + UDP  (cytosol)
   Genes: lpxB [WP_024097389_1]

11. Tetraacyldisaccharide 4'kinase, EC 2.7.1.130
   ATP + Lipid A Disaccharide => ADP + H+ + 2,3,2'3'-Tetrakis(beta-hydroxymyristoyl)-D-glucosaminyl-1,6-beta-D-glucosamine 1,4'-bisphosphate  (cytosol)
   Genes: lpxK [WP_024098733_1]

12. UDP-sugar hydrolase, EC 3.6.1.54
   H2O + UDP-2,3-bis(3-hydroxytetradecanoyl)glucosamine => 2 H+ + 2,3-Bis(3-hydroxytetradecanoyl)-beta-D-glucosaminyl 1-phosphate + UMP  (cytosol)

13. Endotoxin Synthesis (myristoyl transferase), EC 2.3.1.243
   KDO(2)-lipid IV(A) with laurate + Myristoyl-ACP (n-C14:0ACP) => Acyl carrier protein + KDO(2)-lipid (A)  (cytosol)

14. Lipid A transport via ABC system (periplasm)
   ATP [cytosol] + H2O [cytosol] + KDO(2)-lipid (A) [cytosol] => ADP [cytosol] + H+ [cytosol] + Phosphate [cytosol] + KDO(2)-lipid (A) [periplasm]
   Genes: GAL_RS05750 [WP_024096644_1] or GAL_RS07250 [WP_024096936_1] or GAL_RS17360 [WP_024098860_1] or WP_040103916.1

15. Lipid A transport via vector (periplasm to extracellular)
   KDO(2)-lipid (A) [periplasm] => KDO(2)-lipid (A) [extracellular space]

16. Galactosyltransferase LPS O antigen biosynthesis
   Undecaprenyl phosphate + UDPgalactose => UMP + Undecaprenyl-diphosphate-galactose  (cytosol)

17. Rhamnosyl transferase LPS O antigen biosynthesis
   DTDP-L-rhamnose + Undecaprenyl-diphosphate-galactose => DTDP + H+ + Undecaprenyl-diphosphate-galactose-rhamnose  (cytosol)

18. Mannosyl transferase LPS O antigen biosynthesis
   GDP-D-mannose + Undecaprenyl-diphosphate-galactose-rhamnose => GDP + H+ + Undecaprenyl-diphosphate-galactose-rhamnose-mannose  (cytosol)

19. Abequosyl transferase LPS O antigen biosynthesis
   Undecaprenyl-diphosphate-galactose-rhamnose-mannose + CDP-abequose => CDP + H+ + Undecaprenyl diphosphate galactose-rhamnose-mannose-abequose  (cytosol)

Genes: GAL_RS07365, GAL_RS17195, kdsA, GAL_RS05750, GAL_RS07250, GAL_RS17360, WP_040103916.1, lpxB, GAL_RS12080, lpxK, lpxD, GAL_RS01020, lpxA, GAL_RS07515, lpxC